Streptomycin biosynthesis - Persicobacter psychrovividus
KEGG pathway ppsv00521
Organism: Persicobacter psychrovividus (Prokaryotes > Bacteria > Bacteroidota > Persicobacter)
Derived from the reference map by orthology, which does not show that the pathway is active here.
Class: Metabolism > Biosynthesis of other secondary metabolites

Streptomycin is an aminocyclitol-aminoglycoside antibiotic produced by Streptomyces griseus. Streptomycin consists of aminocyclitol (streptidine), 6-deoxyhexose (streptose), and N-methyl-L-glucosamine moieties, which are formed by independent biosynthetic pathways. All of the moieties are derived from D-glucose. The streptidine moiety is synthesized via myo-inositol, which is then oxidized at C-1 and transaminated to give scyllo-inosamine. After phosphorylation, the compound is transamidinated by arginine. The same procedure is repeated at the C-3 position. The streptose moiety is made from D-glucose via a dTDP-glucose pathway. The exact biosynthetic route for the N-methyl-L-glucosamine moiety is unknown, though the biosynthetic gene cluster have been proposed.

dTDP-L-Rha biosynthesis, Glc-1P => dTDP-L-Rha (module M00793, complete in this genome)
1) D-Glucose 1-phosphate => dTDP-glucose. dTTP + D-Glucose 1-phosphate <=> Diphosphate + dTDP-glucose (R02328, EC 2.7.7.24). Catalysed by glucose-1-phosphate thymidylyltransferase: PEPS_02450, rfbA_1 (PEPS_03160), rfbA_2 (PEPS_22980).
2) dTDP-glucose => dTDP-4-oxo-6-deoxy-D-glucose. dTDP-glucose <=> dTDP-4-oxo-6-deoxy-D-glucose + H2O (R06513, EC 4.2.1.46). Catalysed by dTDP-glucose 4,6-dehydratase: PEPS_03140, rfbB_1 (PEPS_03150), rmlB (PEPS_22950).
3) dTDP-4-oxo-6-deoxy-D-glucose <=> dTDP-4-dehydro-beta-L-rhamnose (R06514, EC 5.1.3.13). Catalysed by dTDP-4-dehydrorhamnose 3,5-epimerase: PEPS_22970, rfbC (PEPS_24050), rmlC (PEPS_39490), wbcA (PEPS_39500).
4) dTDP-4-dehydro-beta-L-rhamnose => dTDP-L-rhamnose. dTDP-L-rhamnose + NADP+ <=> dTDP-4-dehydro-beta-L-rhamnose + NADPH + H+ (R02777, EC 1.1.1.133). Catalysed by dTDP-4-dehydrorhamnose reductase: PEPS_04890, PEPS_22960, rfbD (PEPS_40740).

Further reactions
D-Glucose 1-phosphate <=> D-Glucose 6-phosphate (R08639, EC 5.4.2.2). Catalysed by phosphoglucomutase: PEPS_08700.
1D-myo-Inositol 3-phosphate => myo-Inositol. 1D-myo-Inositol 3-phosphate + H2O <=> myo-Inositol + Orthophosphate (R01187, EC 3.1.3.25). Catalysed by myo-inositol-1(or 4)-monophosphatase: PEPS_00350.
D-Glucose => D-Glucose 6-phosphate. ATP + D-Glucose <=> ADP + D-Glucose 6-phosphate (R00299, EC 2.7.1.2). Catalysed by glucokinase: glcK (PEPS_09940), glkA2 (PEPS_28420), PEPS_30800, PEPS_34820, PEPS_35130, PEPS_39660.

Modules complete in this genome
dTDP-L-Rha biosynthesis, Glc-1P => dTDP-L-Rha (M00793)
